Biotin metabolism - Ligilactobacillus saerimneri
KEGG pathway lsw00780
Organism: Ligilactobacillus saerimneri (Prokaryotes > Bacteria > Bacilli > Ligilactobacillus)
Projected from a reference pathway through KEGG orthologs, so not all of it need apply to this organism.
Class: Metabolism > Metabolism of cofactors and vitamins

Biotin (vitamin H or vitamin B7) is the essential cofactor of biotin-dependent carboxylases, such as pyruvate carboxylase and acetyl-CoA carboxylase. Mammals cannot synthesize biotin, while in bacteria, fungi, and plants it is synthesized from pimelate thioester through different pathways. In E. coli and many organisms, pimelate thioester is derived from malonyl-ACP. The pathway starts with the methylation to malonyl-ACP methyl ester, followed by the fatty acid chain elongation cycle to form pimeloyl-ACP methyl ester, which is then demethylated to form pimeloyl-ACP. Pimeloyl-ACP is converted to biotin through the final four steps in the biotin bicyclic ring assembly, which are conserved among biotin-producing organisms. In B. subtilis, biotin is derived from pimeloyl-ACP formed by oxidative cleavage of long-chain acyl-ACPs. Some bacteria synthesize biotin from pimeloyl-CoA derived from pimelate. Biotin is covalently attached to biotin-dependent carboxylase by biotin protein ligase, also known as holocarboxylase synthase in mammals, to form an active holocarboxylase. After degradation of the biotinylated carboxylase into biocytin, it is further degraded by biotinidase to release free biotin, which is recycled in holocarboxylase synthesis. Biotin is catabolized by beta-oxidation of the valeric acid side chain or oxidation of sulfur in the heterocyclic ring.

## Pimeloyl-ACP biosynthesis, BioC-BioH pathway, malonyl-ACP => pimeloyl-ACP (module M00572, partly present)
1) Malonyl-[acyl-carrier protein] => Malonyl-[acp] methyl ester. Reaction R09543. No gene is listed for this step.
2) Malonyl-[acp] methyl ester => 3-Ketoglutaryl-[acp] methyl ester. Reaction R10115. No gene is listed for this step.
3) 3-Ketoglutaryl-[acp] methyl ester => 3-Hydroxyglutaryl-[acp] methyl ester. 3-Ketoglutaryl-[acp] methyl ester + NADPH + H+ <=> 3-Hydroxyglutaryl-[acp] methyl ester + NADP+ (R10116, EC 1.1.1.100). Catalysed by 3-oxoacyl-[acyl-carrier protein] reductase: GTO87_06320, fabG (GTO87_08535).
4) 3-Hydroxyglutaryl-[acp] methyl ester => Enoylglutaryl-[acp] methyl ester. 3-Hydroxyglutaryl-[acp] methyl ester <=> Enoylglutaryl-[acp] methyl ester + H2O (R10117, EC 4.2.1.59). Catalysed by 3-hydroxyacyl-[acyl-carrier-protein] dehydratase: fabZ (GTO87_08520), fabZ (GTO87_08560).
5) Enoylglutaryl-[acp] methyl ester => Glutaryl-[acp] methyl ester. Enoylglutaryl-[acp] methyl ester + NADPH + H+ <=> Glutaryl-[acp] methyl ester + NADP+ (R10118, EC 1.3.1.10). Catalysed by enoyl-[acyl-carrier protein] reductase I: fabI (GTO87_08500).
6) Glutaryl-[acp] methyl ester => 3-Ketopimeloyl-[acp] methyl ester. Reaction R10119. No gene is listed for this step.
7) 3-Ketopimeloyl-[acp] methyl ester => 3-Hydroxypimeloyl-[acp] methyl ester. 3-Ketopimeloyl-[acp] methyl ester + NADPH + H+ <=> 3-Hydroxypimeloyl-[acp] methyl ester + NADP+ (R10120, EC 1.1.1.100). Catalysed by 3-oxoacyl-[acyl-carrier protein] reductase: GTO87_06320, fabG.
8) 3-Hydroxypimeloyl-[acp] methyl ester => Enoylpimeloyl-[acp] methyl ester. 3-Hydroxypimeloyl-[acp] methyl ester <=> Enoylpimeloyl-[acp] methyl ester + H2O (R10121, EC 4.2.1.59). Catalysed by 3-hydroxyacyl-[acyl-carrier-protein] dehydratase: fabZ.
9) Enoylpimeloyl-[acp] methyl ester => Pimeloyl-[acyl-carrier protein] methyl ester. Enoylpimeloyl-[acp] methyl ester + NADPH + H+ <=> Pimeloyl-[acyl-carrier protein] methyl ester + NADP+ (R10122, EC 1.3.1.10). Catalysed by enoyl-[acyl-carrier protein] reductase I: fabI.
10) Pimeloyl-[acyl-carrier protein] methyl ester => Pimeloyl-[acyl-carrier protein]. Reaction R09725. No gene is listed for this step.
